Organism: Venturia nashicola. Proteins placed by automatic annotation (unreviewed entries).

Sub-pathway: dUMP from dCTP (dUTP route)
Step 2 of 2: dUTP diphosphatase (EC 3.6.1.23). Genes: E6O75_ATG08243 (A0A4Z1NSS6)
  dUTP + H2O = dUMP + diphosphate + H(+) [RHEA:10248]

Pathway: dUMP biosynthesis (pyrimidine metabolism) in Venturia nashicola.
